GMP biosynthesis in Micromonospora yangpuensis

Class: Purine metabolism. Proteins placed by automatic annotation (unreviewed entries).

Sub-pathway: GMP from XMP (L-Gln route)
Step 1 of 1: GMP synthase (glutamine-hydrolyzing) (EC 6.3.5.2). Genes: guaA (GA0070617_5092, A0A1C6V9N9)
  XMP + L-glutamine + ATP + H2O = GMP + L-glutamate + AMP + diphosphate + 2 H(+) [RHEA:11680]
